# Photosynthesis > photophosphorylation > photosystem II > photosynthetic acclimation > regulatory acetylation > lysine acetyltransferase (NSI)

Organism: Oropetium thomaeum
Source: MapMan bin assignment (PLAZA 5.0)

Genes assigned to this bin (1):
- Ot_Chr5_g03349

Identifier: 1.1.1.5.2.1
Parent bin: Photosynthesis > photophosphorylation > photosystem II > photosynthetic acclimation > regulatory acetylation
